Pathway: C5-Branched dibasic acid metabolism - Parerythrobacter aurantius
KEGG pathway paui00660
Organism: Parerythrobacter aurantius (Prokaryotes > Bacteria > Alphaproteobacteria > Parerythrobacter)
Projected from a reference pathway through KEGG orthologs, so not all of it need apply to this organism.
Only part of this genome's gene assignments is listed here.
Class: Metabolism > Carbohydrate metabolism

Isoleucine biosynthesis, pyruvate => 2-oxobutanoate (module M00535, partly present)
(1) Pyruvate => (R)-2-Methylmalate. Reaction R07399.
(2) (R)-2-Methylmalate <=> 2-Methylmaleate. (R)-2-Methylmalate <=> 2-Methylmaleate + H2O (R03896, EC 4.2.1.35). Catalysed by 3-isopropylmalate/(R)-2-methylmalate dehydratase large subunit: leuC (WAB17_00235); 3-isopropylmalate/(R)-2-methylmalate dehydratase small subunit: leuD (WAB17_00245).
(3) 2-Methylmaleate <=> D-erythro-3-Methylmalate. 2-Methylmaleate + H2O <=> D-erythro-3-Methylmalate (R03898, EC 4.2.1.35). Catalysed by 3-isopropylmalate/(R)-2-methylmalate dehydratase large subunit: leuC; 3-isopropylmalate/(R)-2-methylmalate dehydratase small subunit: leuD.
(4) D-erythro-3-Methylmalate <=> 2-Oxobutanoate. 2-Oxobutanoate + CO2 + NADH + H+ <=> D-erythro-3-Methylmalate + NAD+ (R00994, EC 1.1.1.85). Catalysed by 3-isopropylmalate dehydrogenase: leuB (WAB17_09925).

Further reactions
- Pyruvate => (S)-2-Acetolactate. (S)-2-Acetolactate + CO2 <=> 2 Pyruvate (R00226, EC 2.2.1.6). Catalysed by acetolactate synthase I/III small subunit: ilvN (WAB17_12710).
- Itaconate <=> Itaconyl-CoA. ATP + Itaconate + CoA <=> ADP + Orthophosphate + Itaconyl-CoA (R02404, EC 6.2.1.5). Catalysed by succinyl-CoA synthetase alpha subunit: sucD (WAB17_10245); succinyl-CoA synthetase beta subunit: sucC (WAB17_06625).
